5-phospho-alpha-D-ribose 1-diphosphate biosynthesis in Aquibacillus halophilus

Class: Metabolic intermediate biosynthesis. Proteins placed by automatic annotation (unreviewed entries).

Sub-pathway: 5-phospho-alpha-D-ribose 1-diphosphate from D-ribose 5-phosphate (route I)
Step 1 of 1: ribose-phosphate diphosphokinase (EC 2.7.6.1). Genes: prs (GH741_20320, A0A6A8DH40), prs (GH741_08530, A0A6A8DNA8)
  D-ribose 5-phosphate + ATP = 5-phospho-alpha-D-ribose 1-diphosphate + AMP + H(+) [RHEA:15609]

Not placed at a step:
Member: phosphopentomutase (EC 5.4.2.7). Genes: deoB (GH741_12675, A0A6A8DD74), deoB (GH741_06510, A0A6A8DM61)
  alpha-D-ribose 1-phosphate = D-ribose 5-phosphate [RHEA:18793]
  2-deoxy-alpha-D-ribose 1-phosphate = 2-deoxy-D-ribose 5-phosphate [RHEA:27658]
